Pathway: Ribosome - Candidatus Lokiarchaeum sp. GC14_75
KEGG pathway loki03010
Organism: Candidatus Lokiarchaeum sp. GC14_75 (Prokaryotes > Archaea > Promethearchaeota > Lokiarchaeum)
The steps and any description are KEGG's general ones. This genome's genes are matched to them by orthology.
Class: Genetic Information Processing > Translation

Genes
rpl1 (Lokiarch_00050): large subunit ribosomal protein L1 [K02863]
Lokiarch_16870: 50S ribosomal protein L21e [K02889]
Lokiarch_24120: 50S ribosomal protein L22P [K02890]
Lokiarch_24190: 50S ribosomal protein L24P [K02895]
rpl3 (Lokiarch_50500): large subunit ribosomal protein L3 [K02906]
Lokiarch_16730: 50S ribosomal protein L35Ae [K02917]
Lokiarch_20520: 50S ribosomal protein L37Ae [K02921]
Lokiarch_23020: 50S ribosomal protein L37e [K02922]
Lokiarch_36520: 50S ribosomal protein L44e [K02929]
rpl4 (Lokiarch_50510): large subunit ribosomal protein L4e [K02930]
rpl5_1 (Lokiarch_24210): large subunit ribosomal protein L5 [K02931]
rpl5_2 (Lokiarch_44380): large subunit ribosomal protein L5 [K02931]
rpl7ae_1 (Lokiarch_06270): large subunit ribosomal protein L7Ae [K02936]
rpl7ae_2 (Lokiarch_42080): large subunit ribosomal protein L7Ae [K02936]
Lokiarch_24225: Ribosomal protein S14 [K02954]
Lokiarch_24170: 30S ribosomal protein S17P [K02961]
Lokiarch_24110: 30S ribosomal protein S19 [K02965]
Lokiarch_13770: 30S ribosomal protein S19e [K02966]
rps2_1 (Lokiarch_39970): small subunit ribosomal protein S2 [K02967]
rps2_2 (Lokiarch_51720): small subunit ribosomal protein S2 [K02967]
Lokiarch_42070: 30S ribosomal protein S28e [K02979]
rps3_1 (Lokiarch_19290): small subunit ribosomal protein S3 [K02982]
rps3_2 (Lokiarch_24140): small subunit ribosomal protein S3 [K02982]
Lokiarch_10570: 30S ribosomal protein S30e [K02983]
Lokiarch_37880: 30S ribosomal protein S30e [K02983]
rps3ae (Lokiarch_02950): small subunit ribosomal protein S3Ae [K02984]
rps4 (Lokiarch_12820): small subunit ribosomal protein S4 [K02986]
rps4e_1 (Lokiarch_24200): small subunit ribosomal protein S4e [K02987]
rps4e_2 (Lokiarch_44390): small subunit ribosomal protein S4e [K02987]
rps5_1 (Lokiarch_44310): small subunit ribosomal protein S5 [K02988]
rps5_2 (Lokiarch_45150): small subunit ribosomal protein S5 [K02988]
rps6e_1 (Lokiarch_06250): small subunit ribosomal protein S6e [K02991]
rps6e_2 (Lokiarch_26190): small subunit ribosomal protein S6e [K02991]
rps7_1 (Lokiarch_36570): small subunit ribosomal protein S7 [K02992]
rps7_2 (Lokiarch_42150): small subunit ribosomal protein S7 [K02992]
rps8_1 (Lokiarch_31700): small subunit ribosomal protein S8 [K02994]
rps8_2 (Lokiarch_44360): small subunit ribosomal protein S8 [K02994]
rps8e_1 (Lokiarch_32730): small subunit ribosomal protein S8e [K02995]
rps8e_2 (Lokiarch_41110): small subunit ribosomal protein S8e [K02995]
rps9 (Lokiarch_01030): small subunit ribosomal protein S9 [K02996]
